Organism: Marchantia polymorpha
Source: MapMan bin assignment (PLAZA 5.0)

Xyloglucan (34):
Mapoly0008s0198, Mapoly0177s0004, Mapoly0015s0078, Mapoly0132s0047, Mapoly0008s0033, Mapoly0013s0123, Mapoly0022s0180, Mapoly0008s0199, Mapoly0109s0033, Mapoly0045s0099, Mapoly0102s0023, Mapoly0202s0006, Mapoly0026s0127, Mapoly0057s0027, Mapoly0029s0110, Mapoly0003s0310, Mapoly0115s0027, Mapoly0040s0005, Mapoly0028s0105, Mapoly0030s0087, Mapoly0022s0183, Mapoly0035s0074, Mapoly0132s0001, Mapoly0024s0009, Mapoly0020s0081,
Mapoly0040s0103, Mapoly0076s0055, Mapoly0076s0054, Mapoly0053s0090, Mapoly0021s0069, Mapoly0141s0019, Mapoly0016s0100, Mapoly0003s0134, Mapoly0055s0022

Xylan (9):
Mapoly0002s0257, Mapoly0004s0253, Mapoly0050s0126, Mapoly0055s0117, Mapoly0097s0091, Mapoly0113s0008, Mapoly0120s0025, Mapoly0174s0002, Mapoly0310s0003

Heteromannan (12):
Mapoly0010s0003, Mapoly0010s0005, Mapoly0013s0159, Mapoly0015s0088, Mapoly0021s0020, Mapoly0021s0022, Mapoly0021s0023, Mapoly0063s0091, Mapoly0065s0098, Mapoly0075s0004, Mapoly0110s0017, Mapoly0110s0019

Arabinogalactan (10):
Mapoly0190s0009, Mapoly0006s0299, Mapoly0028s0144, Mapoly0051s0087, Mapoly0059s0093, Mapoly0049s0111, Mapoly0005s0249, Mapoly0001s0264, Mapoly0007s0142, Mapoly0032s0065

MapMan bin: Cell wall organisation > hemicellulose
Identifier: 21.2
Parent bin: Cell wall organisation
Child terms with annotated genes: Cell wall organisation > hemicellulose > xyloglucan (34); Cell wall organisation > hemicellulose > xylan (9); Cell wall organisation > hemicellulose > heteromannan (12); Cell wall organisation > hemicellulose > arabinogalactan (10)
